Organism: Candidatus Fokinia solitaria. Proteins placed by automatic annotation (unreviewed entries).

Member: acyl phosphate:glycerol-3-phosphate acyltransferase (EC 2.3.1.275). Genes: plsY (Fsol_00495, A0A2U8BSG7)
  an acyl phosphate + sn-glycerol 3-phosphate = a 1-acyl-sn-glycero-3-phosphate + phosphate [RHEA:34075]
Member: phosphate acyltransferase (EC 2.3.1.274). Genes: plsX (Fsol_00174, A0A2U8BRL8)
  a fatty acyl-[ACP] + phosphate = an acyl phosphate + holo-[ACP] [RHEA:42292]

Pathway: phospholipid metabolism (lipid metabolism) in Candidatus Fokinia solitaria.
